L-methionine biosynthesis via salvage pathway in Oliverpabstia intestinalis

Class: Amino-acid biosynthesis. Proteins placed by automatic annotation (unreviewed entries).

Other members. Genes: FYJ57_02745 (A0A7X2P1B2)
